Pathway: C5-Branched dibasic acid metabolism - Australozyma saopauloensis
KEGG pathway asau00660
Organism: Australozyma saopauloensis (Eukaryotes > Fungi > Ascomycetes > Pichiomycetes)
Genes are placed on KEGG's reference pathway by orthology. The organism may not use every step.
Class: Metabolism > Carbohydrate metabolism

Reactions
* D-erythro-3-Methylmalate <=> 2-Oxobutanoate. 2-Oxobutanoate + CO2 + NADH + H+ <=> D-erythro-3-Methylmalate + NAD+ (R00994, EC 1.1.1.85). Catalysed by 3-isopropylmalate dehydrogenase: LEU2 (88173676).
* Pyruvate => (S)-2-Acetolactate. (S)-2-Acetolactate + CO2 <=> 2 Pyruvate (R00226, EC 2.2.1.6). Catalysed by acetolactate synthase I/II/III large subunit: ILV2 (88175336); acetolactate synthase I/III small subunit: ILV6 (88172717).
